superpathway of pyrimidine deoxyribonucleoside salvage

Organism: Dokdonia sp. MED134
Source: GCF_000152925Cyc (gene list; steps from MetaCyc) (computationally predicted pathway/genome database)

Reaction steps:
[pyrimidine deoxyribonucleosides salvage]
1. H+ + H2O + 2'-deoxycytidine => 2'-deoxyuridine + ammonium (EC 3.5.4.5; CYTIDEAM-RXN)
2. 2'-deoxyuridine + ATP => H+ + dUMP + ADP (EC 2.7.1.145, 2.7.1.21; DURIDKI-RXN)
3. a 5,10-methylenetetrahydrofolate + dUMP => dTMP + a 7,8-dihydrofolate (EC 2.1.1.45; THYMIDYLATESYN-RXN)
4. thymidine + ATP => H+ + dTMP + ADP (EC 2.7.1.145, 2.7.1.21; THYKI-RXN)
5. 2'-deoxycytidine + a nucleoside triphosphate => dCMP + a nucleoside diphosphate + H+ (EC 2.7.1.74; DEOXYCYTIDINE-KINASE-RXN)
   follows step 1
[pyrimidine deoxyribonucleotide phosphorylation]
6. ATP + dCMP => ADP + dCDP (EC 2.7.4.25, 2.7.4.14, 2.7.4.13; RXN-7913)
7. ATP + dCDP => ADP + dCTP (EC 2.7.4.6; DCDPKIN-RXN)
8. ATP + dTMP => ADP + dTDP (EC 2.7.4.12, 2.7.4.13, 2.7.4.9; DTMPKI-RXN)
9. ATP + dTDP => ADP + dTTP (EC 2.7.4.6; DTDPKIN-RXN)

Genes (7): MED134_RS04400, MED134_RS13580, MED134_RS11890, MED134_RS11050, MED134_RS09840, MED134_RS07165, MED134_RS07230

Identifier: PWY-7200
Pathway class: Pyrimidine Nucleotide Salvage
Sub-pathways: pyrimidine deoxyribonucleosides salvage; pyrimidine deoxyribonucleotide phosphorylation
Expected taxonomic range: Eukaryota; Bacteria; Archaea
